AGORA2 Stobaculum longum ACC2: Tyrosine metabolism
Organism: Stobaculum longum ACC2
3 reactions and 3 genes.
Reactions are grouped by the subsystem they have in other AGORA2 strains.

1. prephenate dehydrogenase (PPND), EC 1.3.1.12
   NAD+ + Prephenate => 3-(4-hydroxyphenyl)pyruvate + CO2 + NADH  (cytoplasm)
   Genes: HMPREF9623_RS00235

2. Tyrosine Transaminase (TYRTA), EC 2.6.1.1, 2.6.1.5, 2.6.1.57, 2.6.1.9
   2-Oxoglutarate + L-tyrosine <=> 3-(4-hydroxyphenyl)pyruvate + L-glutamate  (cytoplasm)
   Genes: HMPREF9623_RS06720 or HMPREF9623_RS01870 or HMPREF9623_RS01870

3. PrephenateNADP+ oxidoreductase(decarboxylating) (PPND2), EC 1.3.1.13
   NADP+ + Prephenate => 3-(4-hydroxyphenyl)pyruvate + CO2 + NADPH  (cytoplasm)
   Genes: HMPREF9623_RS00235

Genes: HMPREF9623_RS00235, HMPREF9623_RS06720, HMPREF9623_RS01870